Propanoate metabolism - Actinidia eriantha (wild kiwifruit)
KEGG pathway aew00640
Organism: Actinidia eriantha (wild kiwifruit) (Eukaryotes > Plants > Eudicots > Actinidiaceae)
Derived from the reference map by orthology, which does not show that the pathway is active here.
Class: Metabolism > Carbohydrate metabolism

[Malonate semialdehyde pathway, propanoyl-CoA => acetyl-CoA (module M00013, partly present)]
(1) Propanoyl-CoA <=> Propenoyl-CoA. Propanoyl-CoA + Oxygen <=> Propenoyl-CoA + Hydrogen peroxide (R12356, EC 1.3.3.6). Catalysed by acyl-CoA oxidase: 130751978, 130753427, ACX2 (130769356), ACX4 (130782027), 130789298.
(2) Propenoyl-CoA <=> 3-Hydroxypropionyl-CoA. 3-Hydroxypropionyl-CoA <=> Propenoyl-CoA + H2O (R03045, EC 4.2.1.17). Catalysed by enoyl-CoA hydratase: 130760077, ECHIA (130773680).
(3) 3-Hydroxypropionyl-CoA => 3-Hydroxypropanoate. 3-Hydroxypropanoate + CoA <=> 3-Hydroxypropionyl-CoA + H2O (R03158, EC 3.1.2.4). Catalysed by 3-hydroxyisobutyryl-CoA hydrolase: 130757286, 130757330, 130762554, 130779584, 130781255, 130783507, 130792330.
(4) 3-Hydroxypropanoate <=> 3-Oxopropanoate. 3-Hydroxypropanoate + NAD+ <=> 3-Oxopropanoate + NADH + H+ (R01608, EC 1.1.1.59). Catalysed by 3-hydroxyisobutyrate/3-hydroxypropionate dehydrogenase: 130755526.
(5) 3-Oxopropanoate => Acetyl-CoA. 3-Oxopropanoate + CoA + NAD+ <=> Acetyl-CoA + CO2 + NADH + H+ (R00705, EC 1.2.1.18, 1.2.1.27). Catalysed by malonate-semialdehyde dehydrogenase (acetylating) / methylmalonate-semialdehyde dehydrogenase: 130754271, 130754743, 130778060, 130780906, 130781530. Alternatively: 3-Oxopropanoate + CoA + NADP+ <=> Acetyl-CoA + CO2 + NADPH + H+ (R00706, EC 1.2.1.18). Catalysed by malonate-semialdehyde dehydrogenase (acetylating) / methylmalonate-semialdehyde dehydrogenase: 130754271, 130754743, 130778060, 130780906, 130781530.

[Further reactions]
  (2S,3R)-3-Hydroxybutane-1,2,3-tricarboxylate <=> Succinate. (2S,3R)-3-Hydroxybutane-1,2,3-tricarboxylate <=> Pyruvate + Succinate (R00409, EC 4.1.3.30). Catalysed by isocitrate/methylisocitrate lyase: ICL (130774740), 130789033.
  Propanoyl-CoA <=> Propionyladenylate. Propionyladenylate + CoA <=> AMP + Propanoyl-CoA (R00926, EC 6.2.1.1). Catalysed by acetyl-CoA synthetase: ACS (130775225).
  Propionyladenylate <=> Propanoate. ATP + Propanoate <=> Diphosphate + Propionyladenylate (R01354, EC 6.2.1.1). Catalysed by acetyl-CoA synthetase: ACS.
  Thiamin diphosphate + 2-Oxobutanoate => 2-(alpha-Hydroxypropyl)thiamine diphosphate. 2-Oxobutanoate + Thiamin diphosphate <=> 2-(alpha-Hydroxypropyl)thiamine diphosphate + CO2 (R10996, EC 1.2.4.4). Catalysed by 2-oxoisovalerate dehydrogenase E1 component subunit alpha: 130786073, 130787670, 130787959.
  2-(alpha-Hydroxypropyl)thiamine diphosphate + Enzyme N6-(lipoyl)lysine <=> Enzyme N6-(S-propyldihydrolipoyl)lysine + Thiamin diphosphate (R10997, EC 1.2.4.4). Catalysed by 2-oxoisovalerate dehydrogenase E1 component subunit alpha: 130786073, 130787670, 130787959.
  Enzyme N6-(S-propyldihydrolipoyl)lysine => Enzyme N6-(dihydrolipoyl)lysine + Propanoyl-CoA. Propanoyl-CoA + Enzyme N6-(dihydrolipoyl)lysine <=> CoA + Enzyme N6-(S-propyldihydrolipoyl)lysine (R10998, EC 2.3.1.168). Catalysed by 2-oxoisovalerate dehydrogenase E2 component (dihydrolipoyl transacylase): 130764826, 130775188.
  Enzyme N6-(dihydrolipoyl)lysine => Enzyme N6-(lipoyl)lysine. Enzyme N6-(dihydrolipoyl)lysine + NAD+ <=> Enzyme N6-(lipoyl)lysine + NADH + H+ (R07618, EC 1.8.1.4). Catalysed by dihydrolipoyl dehydrogenase: 130754324, 130757768, 130763639, 130771344, 130781547, 130786035.
  Acetyl-CoA => Malonyl-CoA. ATP + Acetyl-CoA + HCO3- <=> ADP + Orthophosphate + Malonyl-CoA (R00742, EC 6.4.1.2). Catalysed by acetyl-CoA carboxylase, biotin carboxylase subunit: 130783551, 130795792; acetyl-CoA carboxylase carboxyl transferase subunit alpha: 130764223, 130794350; acetyl-CoA carboxylase biotin carboxyl carrier protein: 130754958, 130759677, 130762127, 130763325; acetyl-CoA carboxylase / biotin carboxylase 1: 130786036, 130787864.
  Malonyl-CoA => Acetyl-CoA. Malonyl-CoA <=> Acetyl-CoA + CO2 (R00233, EC 4.1.1.9). Catalysed by malonyl-CoA decarboxylase: 130753358.
  (S)-Methylmalonate semialdehyde => Propanoyl-CoA. (S)-Methylmalonate semialdehyde + CoA + NAD+ <=> Propanoyl-CoA + CO2 + NADH + H+ (R00935, EC 1.2.1.27). Catalysed by malonate-semialdehyde dehydrogenase (acetylating) / methylmalonate-semialdehyde dehydrogenase: 130754271, 130754743, 130778060, 130780906, 130781530.
  Succinate <=> Succinyl-CoA. GTP + Succinate + CoA <=> GDP + Orthophosphate + Succinyl-CoA (R00432, EC 6.2.1.4). Catalysed by succinyl-CoA synthetase alpha subunit: 130772286, 130791388; succinyl-CoA synthetase beta subunit: 130762773, 130792141.
  2-Hydroxybutanoic acid <=> 2-Oxobutanoate. 2-Hydroxybutanoic acid + NAD+ <=> 2-Oxobutanoate + NADH + H+ (R01000, EC 1.1.1.27). Catalysed by L-lactate dehydrogenase: 130752573, 130792580.
